Ubiquinone and other terpenoid-quinone biosynthesis - Viridibacillus arvi
KEGG pathway vij00130
Organism: Viridibacillus arvi (Prokaryotes > Bacteria > Bacilli > Viridibacillus)
The steps and any description are KEGG's general ones. This genome's genes are matched to them by orthology.
Class: Metabolism > Metabolism of cofactors and vitamins

## Menaquinone biosynthesis, chorismate (+ polyprenyl-PP) => menaquinol (module M00116, partly present)
1. Chorismate <=> Isochorismate (R01717, EC 5.4.4.2). Catalysed by isochorismate synthase: dhbC (JNUCC6_01505); menaquinone-specific isochorismate synthase: JNUCC6_10275.
2. Isochorismate => 2-Succinyl-5-enolpyruvyl-6-hydroxy-3-cyclohexene-1-carboxylate. Isochorismate + 2-Oxoglutarate <=> 2-Succinyl-5-enolpyruvyl-6-hydroxy-3-cyclohexene-1-carboxylate + CO2 (R08165, EC 2.2.1.9). Catalysed by 2-succinyl-5-enolpyruvyl-6-hydroxy-3-cyclohexene-1-carboxylate synthase: menD (JNUCC6_10270).
3. 2-Succinyl-5-enolpyruvyl-6-hydroxy-3-cyclohexene-1-carboxylate => (1R,6R)-6-Hydroxy-2-succinylcyclohexa-2,4-diene-1-carboxylate. 2-Succinyl-5-enolpyruvyl-6-hydroxy-3-cyclohexene-1-carboxylate <=> (1R,6R)-6-Hydroxy-2-succinylcyclohexa-2,4-diene-1-carboxylate + Pyruvate (R08166, EC 4.2.99.20). Catalysed by 2-succinyl-6-hydroxy-2,4-cyclohexadiene-1-carboxylate synthase: menH (JNUCC6_10265).
4. (1R,6R)-6-Hydroxy-2-succinylcyclohexa-2,4-diene-1-carboxylate => 2-Succinylbenzoate. 2-Succinylbenzoate + H2O <=> (1R,6R)-6-Hydroxy-2-succinylcyclohexa-2,4-diene-1-carboxylate (R04031, EC 4.2.1.113). Catalysed by o-succinylbenzoate synthase: menC (JNUCC6_13045), menC (JNUCC6_22140).
5. 2-Succinylbenzoate => 2-Succinylbenzoyl-CoA. ATP + 2-Succinylbenzoate + CoA <=> AMP + Diphosphate + 2-Succinylbenzoyl-CoA (R04030, EC 6.2.1.26). Catalysed by o-succinylbenzoate---CoA ligase: JNUCC6_10255.
6. 2-Succinylbenzoyl-CoA <=> 1,4-Dihydroxy-2-naphthoyl-CoA. 2-Succinylbenzoyl-CoA <=> 1,4-Dihydroxy-2-naphthoyl-CoA + H2O (R07263, EC 4.1.3.36). Catalysed by naphthoate synthase: menB (JNUCC6_10260).
7. 1,4-Dihydroxy-2-naphthoyl-CoA => 1,4-Dihydroxy-2-naphthoate. Reaction R07262. No gene is listed for this step.
8. 1,4-Dihydroxy-2-naphthoate + all-trans-Polyprenyl diphosphate => Demethylmenaquinol. all-trans-Polyprenyl diphosphate + 1,4-Dihydroxy-2-naphthoate <=> Demethylmenaquinol + Diphosphate + CO2 (R10757, EC 2.5.1.74). Catalysed by 1,4-dihydroxy-2-naphthoate polyprenyltransferase: JNUCC6_13520.
9. Demethylmenaquinol => Menaquinol. Demethylmenaquinol + S-Adenosyl-L-methionine <=> Menaquinol + S-Adenosyl-L-homocysteine (R09736, EC 2.1.1.163). Catalysed by demethylmenaquinone methyltransferase / 2-methoxy-6-polyprenyl-1,4-benzoquinol methylase: JNUCC6_21265.

## Further reactions
* 2-Methoxy-6-all-trans-polyprenyl-1,4-benzoquinol => 5-Methoxy-2-methyl-3-(all-trans-polyprenyl)benzene-1,4-diol. S-Adenosyl-L-methionine + 2-Methoxy-6-all-trans-polyprenyl-1,4-benzoquinol <=> S-Adenosyl-L-homocysteine + 5-Methoxy-2-methyl-3-(all-trans-polyprenyl)benzene-1,4-diol (R09737, EC 2.1.1.201). Catalysed by demethylmenaquinone methyltransferase / 2-methoxy-6-polyprenyl-1,4-benzoquinol methylase: JNUCC6_21265.
* Phylloquinone => Phylloquinol. Phylloquinone + NADH + H+ <=> Phylloquinol + NAD+ (R03816, EC 1.6.5.2). Catalysed by NAD(P)H dehydrogenase (quinone): JNUCC6_02065.
* Menaquinone => Menaquinol. Menaquinone + H+ + NADH <=> Menaquinol + NAD+ (R02964, EC 1.6.5.2). Catalysed by NAD(P)H dehydrogenase (quinone): JNUCC6_02065.
* 2-Polyprenyl-6-methoxy-1,4-benzoquinone + S-Adenosyl-L-methionine <=> 2-Polyprenyl-3-methyl-6-methoxy-1,4-benzoquinone + S-Adenosyl-L-homocysteine (R08774). Catalysed by demethylmenaquinone methyltransferase / 2-methoxy-6-polyprenyl-1,4-benzoquinol methylase: JNUCC6_21265.
